Riboflavin biosynthesis in Micromonospora arida

Class: Cofactor biosynthesis. Proteins placed by automatic annotation (unreviewed entries).

Sub-pathway: 2-hydroxy-3-oxobutyl phosphate from D-ribulose 5-phosphate
Step 1 of 1: 3,4-dihydroxy-2-butanone-4-phosphate synthase (EC 4.1.99.12); GTP cyclohydrolase II (EC 3.5.4.25). Genes: ribBA (DLJ58_13975, A0A3N9XA47)
  D-ribulose 5-phosphate = (2S)-2-hydroxy-3-oxobutyl phosphate + formate + H(+) [RHEA:18457]
  GTP + 4 H2O = 2,5-diamino-6-hydroxy-4-(5-phosphoribosylamino)-pyrimidine + formate + 2 phosphate + 3 H(+) [RHEA:23704]

Sub-pathway: 5-amino-6-(D-ribitylamino)uracil from GTP
Step 1 of 4: GTP cyclohydrolase II (EC 3.5.4.25). Genes: DLJ58_19495 (A0A3N9X583), DLJ58_05345 (A0A3N9XI30)
  GTP + 4 H2O = 2,5-diamino-6-hydroxy-4-(5-phosphoribosylamino)-pyrimidine + formate + 2 phosphate + 3 H(+) [RHEA:23704]
Step 2 of 4: diaminohydroxyphosphoribosylaminopyrimidine deaminase (EC 3.5.4.26); 5-amino-6-(5-phosphoribosylamino)uracil reductase (EC 1.1.1.193). Genes: ribD (DLJ58_13960, A0A3N9X9R4)
  2,5-diamino-6-hydroxy-4-(5-phosphoribosylamino)-pyrimidine + H2O + H(+) = 5-amino-6-(5-phospho-D-ribosylamino)uracil + NH4(+) [RHEA:21868]
  5-amino-6-(5-phospho-D-ribitylamino)uracil + NADP(+) = 5-amino-6-(5-phospho-D-ribosylamino)uracil + NADPH + H(+) [RHEA:17845]

Sub-pathway: riboflavin from 2-hydroxy-3-oxobutyl phosphate and 5-amino-6-(D-ribitylamino)uracil
Step 1 of 2: 6,7-dimethyl-8-ribityllumazine synthase (EC 2.5.1.78). Genes: ribH (DLJ58_13980, A0A3N9XQJ8)
  (2S)-2-hydroxy-3-oxobutyl phosphate + 5-amino-6-(D-ribitylamino)uracil = 6,7-dimethyl-8-(1-D-ribityl)lumazine + phosphate + 2 H2O + H(+) [RHEA:26152]

Not placed at a step:
Other members. Genes: ribD (DLJ58_05430, A0A3N9XHP1)
